major CHO metabolism > synthesis > starch > debranching
Physcomitrium patens, MapMan bin assignment (MapMan 3, cosmoss V1.6)

Identifier: 2.1.2.4
Parent bin: major CHO metabolism > synthesis > starch

Genes assigned to this bin (5):
- Pp1s142_79V6.1
- Pp1s36_254V6.2
- Pp1s36_254V6.1
- Pp1s62_201V6.2
- Pp1s25_63V6.1
